phosphatidylcholine biosynthesis IV

Organism: Glycine max
Source: SoyCyc table of 20230103 (computationally predicted pathway/genome database)

Identifier: PWY4FS-4
Pathway class: Phosphatidylcholine Biosynthesis
Part of: superpathway of phosphatidylcholine biosynthesis
Evidence in the reference record: experimental
References: PMID 7998981, 16666464, 16666397

Summary (from the reference record of this pathway):
Phosphatidylcholine is one of the major constituents of membrane phospholipids (see superpathway of phospholipid biosynthesis II (plants)). The phosphatidylcholine biosynthetic pathways vary among different organisms. There are at least four alternative routes have been reported in plants. Two additional routes were reported in animals[PMID 438165] and bacteria[PMID 10858449]. 1) The Kennedy pathway (phosphatidylcholine biosynthesis I) depends on choline kinase and on the availability of choline. 2) The second pathway (phosphatidylcholine biosynthesis II) depends on three consecutive N-methylation steps that are carried out on phospho-bases, phosphoethanolamine, phospho-N-methylethanolamine, and phospho-N-dimethylethanolamine. 3) The third pathway (phosphatidylcholine biosynthesis IV) depends on an initial N-methylation with phospho-base phosphoethanolamine, and followed by two downstream N-methylations on phosphatidyl-bases, phosphatidyl-N-methylethanolamine and phosphatidyl-N-dimethylethanolamine. In plants, phosphatidyl-N-methylethanolamine is believed to be derived from CDP-methylethanolamine, whereas in animals, it is a direct methylation product from phosphatidylethanolamine[PMID 438165]. 4) The forth pathway (depicted here) depends on two N-methylations with phospho-base phosphoethanolamine and phospho-N-methylethanolamine, followed by a downstream N-methylation on phosphatidyl-base phosphatidyl-N-dimethylethanolamine. Radio tracer experiments with crude cell extracts suggested such a pathway in carrot[PMID 16666464] and in olive[PMID 7998981].

Reactions in order:
1. S-adenosyl-L-methionine + O-phosphoethanolamine => H+ + S-adenosyl-L-homocysteine + N-methylethanolamine phosphate (EC 2.1.1.103; 2.1.1.103-RXN)
   enzyme: phosphoethanolamine N-methyltransferase, encoded by Glyma.20G209000, Glyma.02G002900, Glyma.02G052000, Glyma.02G250400, Glyma.10G037900, Glyma.10G006100, Glyma.10G181400, Glyma.08G048567, Glyma.08G048633, Glyma.07G102700, Glyma.11G222800, Glyma.09G176132, Glyma.13G124400, Glyma.05G246500, Glyma.14G066200, Glyma.03G164300, Glyma.19G165700, Glyma.18G299900, Glyma.18G034800, Glyma.18G292800
2. S-adenosyl-L-methionine + N-methylethanolamine phosphate => H+ + N-dimethylethanolamine phosphate + S-adenosyl-L-homocysteine (EC 2.1.1.103; RXN-5642)
   no enzyme is linked to this step in the database
3. H+ + N-dimethylethanolamine phosphate + CTP => CDP-N-dimethylethanolamine + diphosphate (EC 2.7.7; RXN4FS-3)
   no enzyme is linked to this step in the database
4. CDP-N-dimethylethanolamine + a 1,2-diacyl-sn-glycerol => a phosphatidyl-N-dimethylethanolamine + CMP + H+ (EC 2.7.8; RXN4FS-4)
   no enzyme is linked to this step in the database
5. S-adenosyl-L-methionine + a phosphatidyl-N-dimethylethanolamine => a phosphatidylcholine + S-adenosyl-L-homocysteine + H+ (EC 2.1.1.71; RXN4FS-2)
   no enzyme is linked to this step in the database

Genes (20): Glyma.20G209000, Glyma.02G002900, Glyma.02G052000, Glyma.02G250400, Glyma.10G037900, Glyma.10G006100, Glyma.10G181400, Glyma.08G048567, Glyma.08G048633, Glyma.07G102700, Glyma.11G222800, Glyma.09G176132, Glyma.13G124400, Glyma.05G246500, Glyma.14G066200, Glyma.03G164300, Glyma.19G165700, Glyma.18G299900, Glyma.18G034800, Glyma.18G292800
